# Bacterial secretion system - Mucilaginibacter aureus
KEGG pathway maue03070
Organism: Mucilaginibacter aureus (Prokaryotes > Bacteria > Bacteroidota > Mucilaginibacter)
Projected from a reference pathway through KEGG orthologs, so not all of it need apply to this organism.
Only part of this genome's gene assignments is listed here.
Class: Environmental Information Processing > Membrane transport

Genes
* secE (ACFGVR_11395): preprotein translocase subunit SecE [K03073]
* secG (ACFGVR_02100): preprotein translocase subunit SecG [K03075]
* secY (ACFGVR_00400): preprotein translocase subunit SecY [K03076]
* ftsY (ACFGVR_10745): fused signal recognition particle receptor [K03110]
* yajC (ACFGVR_16565): preprotein translocase subunit YajC [K03210]
